Organism: Cercospora berteroae. Proteins placed by automatic annotation (unreviewed entries).

Sub-pathway: lanosterol from farnesyl diphosphate
Step 1 of 3: squalene synthase (EC 2.5.1.21). Genes: CBER1_02115 (A0A2S6C8Q7)
  2 (2E,6E)-farnesyl diphosphate + NADPH + H(+) = squalene + 2 diphosphate + NADP(+) [RHEA:32295]
  2 (2E,6E)-farnesyl diphosphate + NADH + H(+) = squalene + 2 diphosphate + NAD(+) [RHEA:32299]
Step 2 of 3: squalene monooxygenase (EC 1.14.14.17). Genes: CBER1_06872 (A0A2S6C4S6)
  squalene + reduced [NADPH--hemoprotein reductase] + O2 = (S)-2,3-epoxysqualene + oxidized [NADPH--hemoprotein reductase] + H2O + H(+) [RHEA:25282]

Pathway: lanosterol biosynthesis (terpene metabolism) in Cercospora berteroae.
